A KEGG organism pathway
Organism: Aquincola tertiaricarbonis (Prokaryotes > Bacteria > Betaproteobacteria > Aquincola)
Genes are placed on KEGG's reference pathway by orthology. The organism may not use every step.

Reaction sequence 1 (genes listed for only part of it)
(1) Geranylgeranyl diphosphate => Prephytoene diphosphate. 2 Geranylgeranyl diphosphate <=> Diphosphate + Prephytoene diphosphate (R02065, EC 2.5.1.32). Catalysed by 15-cis-phytoene synthase: MW290_02590, hpnD (MW290_25730).
(2) Prephytoene diphosphate => 15-cis-Phytoene. Prephytoene diphosphate <=> Diphosphate + 15-cis-Phytoene (R04218, EC 2.5.1.32). Catalysed by 15-cis-phytoene synthase: MW290_02590, hpnD.
(3) 15-cis-Phytoene => 15,9'-dicis-Phytofluene. Reaction R09653. No gene is listed for this step.
(4) 15,9'-dicis-Phytofluene => 9,15,9'-tricis-zeta-Carotene. Reaction R09654. No gene is listed for this step.
(5) 9,15,9'-tricis-zeta-Carotene => 9,9'-dicis-zeta-Carotene. Reaction R09655. No gene is listed for this step.
(6) 9,9'-dicis-zeta-Carotene => 7,9,9'-tricis-Neurosporene. Reaction R09656. No gene is listed for this step.
(7) 7,9,9'-tricis-Neurosporene => 7,9,7',9'-tetracis-Lycopene. Reaction R09658. No gene is listed for this step.
(8) 7,9,7',9'-tetracis-Lycopene => Lycopene. Reaction R07512. No gene is listed for this step.
(9) From the product of step 2: 15-cis-Phytoene => all-trans-Phytofluene. 15-cis-Phytoene + Acceptor <=> all-trans-Phytofluene + Reduced acceptor (R09692, EC 1.3.99.28, 1.3.99.29, 1.3.99.31). Catalysed by phytoene desaturase: MW290_02595.
(10) all-trans-Phytofluene => all-trans-zeta-Carotene. all-trans-Phytofluene + Acceptor <=> all-trans-zeta-Carotene + Reduced acceptor (R04787, EC 1.3.99.28, 1.3.99.29, 1.3.99.31). Catalysed by phytoene desaturase: MW290_02595.
(11) all-trans-zeta-Carotene => all-trans-Neurosporene. all-trans-zeta-Carotene + Reduced acceptor + Oxygen <=> all-trans-Neurosporene + 2 H2O + Acceptor (R04798, EC 1.3.99.26, 1.3.99.28, 1.3.99.31). Catalysed by phytoene desaturase: MW290_02595.
(12) all-trans-Neurosporene => Lycopene. all-trans-Neurosporene + Reduced acceptor + Oxygen <=> Lycopene + Acceptor + 2 H2O (R04800, EC 1.3.99.26, 1.3.99.31). Catalysed by phytoene desaturase: MW290_02595.

Reaction sequence 2
(1) Lycopene => 1-Hydroxy-1,2-dihydrolycopene. Lycopene + H2O <=> 1-Hydroxy-1,2-dihydrolycopene (R07519, EC 4.2.1.131). Catalysed by carotenoid 1,2-hydratase: MW290_02545.
(2) 1-Hydroxy-1,2-dihydrolycopene => 3,4-Dehydrorhodopin. 1-Hydroxy-1,2-dihydrolycopene + Acceptor <=> 3,4-Dehydrorhodopin + Reduced acceptor (R07520, EC 1.3.99.27). Catalysed by 1-hydroxycarotenoid 3,4-desaturase: crtI (MW290_02540).
(3) 3,4-Dehydrorhodopin => Anhydrorhodovibrin. 3,4-Dehydrorhodopin + S-Adenosyl-L-methionine <=> Anhydrorhodovibrin + S-Adenosyl-L-homocysteine (R07521, EC 2.1.1.210). Catalysed by demethylspheroidene O-methyltransferase: MW290_02530.
(4) Anhydrorhodovibrin => Rhodovibrin. Anhydrorhodovibrin + H2O <=> Rhodovibrin (R07522, EC 4.2.1.131). Catalysed by carotenoid 1,2-hydratase: MW290_02545.
(5) Rhodovibrin <=> Hydroxyspirilloxanthin (R07523, EC 1.3.99.27). Catalysed by 1-hydroxycarotenoid 3,4-desaturase: crtI.
(6) Hydroxyspirilloxanthin => Spirilloxanthin. Hydroxyspirilloxanthin + S-Adenosyl-L-methionine <=> Spirilloxanthin + S-Adenosyl-L-homocysteine (R07524, EC 2.1.1.210). Catalysed by demethylspheroidene O-methyltransferase: MW290_02530.

Further reactions
* gamma-Carotene => 1'-Hydroxy-gamma-carotene. gamma-Carotene + H2O <=> 1'-Hydroxy-gamma-carotene (R07516, EC 4.2.1.131). Catalysed by carotenoid 1,2-hydratase: MW290_02545.
* 1'-Hydroxy-1',2'-dihydro-beta,psi-caroten-4'-one => Thiothece-474. 1'-Hydroxy-1',2'-dihydro-beta,psi-caroten-4'-one + S-Adenosyl-L-methionine <=> Thiothece-474 + S-Adenosyl-L-homocysteine (R12753, EC 2.1.1.210). Catalysed by demethylspheroidene O-methyltransferase: MW290_02530.
* Prephytoene diphosphate => 15-cis-Phytoene. Prephytoene diphosphate <=> all-trans-Phytoene + Diphosphate (R07270, EC 2.5.1.32). Catalysed by 15-cis-phytoene synthase: MW290_02590, hpnD.
* all-trans-Neurosporene => Chloroxanthin. all-trans-Neurosporene + H2O <=> Chloroxanthin (R07532, EC 4.2.1.131). Catalysed by carotenoid 1,2-hydratase: MW290_02545.
* Chloroxanthin => 3,4-Dihydrospheroidene. Chloroxanthin + S-Adenosyl-L-methionine <=> 3,4-Dihydrospheroidene + S-Adenosyl-L-homocysteine (R07533, EC 2.1.1.210). Catalysed by demethylspheroidene O-methyltransferase: MW290_02530.
* Chloroxanthin <=> Demethylspheroidene (R07534, EC 1.3.99.27). Catalysed by 1-hydroxycarotenoid 3,4-desaturase: crtI.
* Demethylspheroidene => Spheroidene. Demethylspheroidene + S-Adenosyl-L-methionine <=> Spheroidene + S-Adenosyl-L-homocysteine (R07535, EC 2.1.1.210). Catalysed by demethylspheroidene O-methyltransferase: MW290_02530.
* Spheroidene => Hydroxyspheroidene. Spheroidene + H2O <=> Hydroxyspheroidene (R07536, EC 4.2.1.131). Catalysed by carotenoid 1,2-hydratase: MW290_02545.
* Spheroidenone => Hydroxyspheroidenone. Spheroidenone + H2O <=> Hydroxyspheroidenone (R07539, EC 4.2.1.131). Catalysed by carotenoid 1,2-hydratase: MW290_02545.
* 1-Hydroxy-1,2-dihydrolycopene => 3,4-Dihydroanhydrorhodovibrin. 1-Hydroxy-1,2-dihydrolycopene + S-Adenosyl-L-methionine <=> 3,4-Dihydroanhydrorhodovibrin + S-Adenosyl-L-homocysteine (R07527, EC 2.1.1.210). Catalysed by demethylspheroidene O-methyltransferase: MW290_02530.
* 3,4-Dihydroanhydrorhodovibrin => 3',4'-Dihydrorhodovibrin. 3,4-Dihydroanhydrorhodovibrin + H2O <=> 3',4'-Dihydrorhodovibrin (R07528, EC 4.2.1.131). Catalysed by carotenoid 1,2-hydratase: MW290_02545.
* 3',4'-Dihydrorhodovibrin => 3,4,3',4'-Tetrahydrospirilloxanthin. 3',4'-Dihydrorhodovibrin + S-Adenosyl-L-methionine <=> 3,4,3',4'-Tetrahydrospirilloxanthin + S-Adenosyl-L-homocysteine (R07529, EC 2.1.1.210). Catalysed by demethylspheroidene O-methyltransferase: MW290_02530.
* Chlorobactene => Hydroxychlorobactene. Chlorobactene + H2O <=> Hydroxychlorobactene (R07543, EC 4.2.1.131). Catalysed by carotenoid 1,2-hydratase: MW290_02545.
* 1'-Hydroxy-gamma-carotene <=> 1'-Hydroxytorulene (R07517, EC 1.14.99.-). Catalysed by 1-hydroxycarotenoid 3,4-desaturase: crtI.

This pathway is Carotenoid biosynthesis - Aquincola tertiaricarbonis.
KEGG pathway ater00906
Class: Metabolism > Metabolism of terpenoids and polyketides

Modules complete in this genome
* Lycopene biosynthesis, geranylgeranyl-PP => lycopene (M00097)
* Spirilloxanthin biosynthesis, bacteria, lycopene => spirilloxanthin (M01039)
